MapMan bin: Protein homeostasis > proteolysis > cysteine-type peptidase activities > C1-class protease (Papain)
Species: Chara braunii
Database: MapMan bin assignment (PLAZA 5.0)
Identifier: 19.4.1.1
Parent bin: Protein homeostasis > proteolysis > cysteine-type peptidase activities

Genes assigned to this bin (3):
- CBR_g10974
- CBR_g2790
- CBR_g882
